Heme biosynthesis in Longicatena caecimuris 3BBH23

Genome GCF_018406465.1 (Erysipelotrichia); 10 of 14 orthologous groups present.

- GlnS, Glutamyl-tRNA synthetase (COG0008; EC 6.1.1.17): KJS44_RS03400 (WP_008689747.1, 486 aa)
- HemA, Glutamyl-tRNA reductase (COG0373; EC 1.2.1.70): KJS44_RS02720 (WP_008689932.1, 413 aa)
- HemL, Glutamate-1-semialdehyde aminotransferase (COG0001; EC 5.4.3.8): KJS44_RS02740 (WP_008689928.1, 431 aa)
- HemB, Delta-aminolevulinic acid dehydratase (porphobilinogen synthase) (COG0113; EC 4.2.1.24): KJS44_RS02735 (WP_008689929.1, 323 aa)
- HemC, Porphobilinogen deaminase (COG0181; EC 2.5.1.61): KJS44_RS02725 (WP_008689931.1, 299 aa)
- HemD, Uroporphyrinogen-III synthase (COG1587; EC 4.2.1.75): KJS44_RS02730 (WP_008689930.1, 486 aa)
- HemE, Uroporphyrinogen-III decarboxylase (COG0407; EC 4.1.1.37): KJS44_RS04035 (WP_008689460.1, 458 aa), KJS44_RS04040 (WP_008689459.1, 386 aa)
- HemN, Coproporphyrinogen III oxidase, SAM-dependent (COG0635; EC 1.3.98.3): KJS44_RS06860 (WP_008688614.1, 369 aa)
- FldA, Protoporphyrinogen IX dehydrogenase (menaquionone) (COG0716; EC 1.3.5.3): KJS44_RS02850 (WP_008689900.1, 250 aa), KJS44_RS06515 (WP_008688714.1, 166 aa), KJS44_RS12640 (WP_008690765.1, 168 aa), KJS44_RS12810 (WP_017144759.1, 279 aa)
- CysG2, Siroheme synthase (precorrin-2 oxidase/ferrochelatase domain) (COG1648; EC 1.3.1.76): KJS44_RS02745 (WP_008689926.1, 410 aa)
Not found in this genome: HemF (COG0408), HemY (COG1232), HemJ (COG1981), HemH (COG0276)
